Organism: Peptoniphilus lacrimalis 315-B. Proteins placed by automatic annotation (unreviewed entries).

Member: purine-nucleoside phosphorylase (EC 2.4.2.1). Genes: HMPREF0628_0773 (D1VSI9)
  a purine 2'-deoxy-D-ribonucleoside + phosphate = a purine nucleobase + 2-deoxy-alpha-D-ribose 1-phosphate [RHEA:36431]

Pathway: purine nucleoside salvage (purine metabolism) in Peptoniphilus lacrimalis 315-B.
